Pathway: Glycosaminoglycan biosynthesis - heparan sulfate / heparin - Penaeus vannamei (Pacific white shrimp)
KEGG pathway pvm00534
Organism: Penaeus vannamei (Pacific white shrimp) (Eukaryotes > Animals > other Arthropods > Crustaceans)
Derived from the reference map by orthology, which does not show that the pathway is active here.
Class: Metabolism > Glycan biosynthesis and metabolism

[Glycosaminoglycan biosynthesis, linkage tetrasaccharide (module M00057, complete in this genome)]
Step 1: [Protein]-L-serine => (Xyl)1 (Ser)1. UDP-D-xylose + [Protein]-L-serine <=> UDP + G00154 (R05925, EC 2.4.2.26). Catalysed by protein xylosyltransferase: oxt (113803270).
Step 2: (Xyl)1 (Ser)1 => (Gal)1 (Xyl)1 (Ser)1. UDP-D-galactose + G00154 <=> UDP + G00155 (R05926, EC 2.4.1.133). Catalysed by xylosylprotein 4-beta-galactosyltransferase: beta4GalT7 (113811151).
Step 3: (Gal)1 (Xyl)1 (Ser)1 => (Gal)2 (Xyl)1 (Ser)1. UDP-D-galactose + G00155 <=> UDP + G00156 (R05927, EC 2.4.1.134). Catalysed by galactosylxylosylprotein 3-beta-galactosyltransferase: 113821037.
Step 4: (Gal)2 (Xyl)1 (Ser)1 => (Gal)2 (GlcA)1 (Xyl)1 (Ser)1. UDP-D-glucuronate + G00156 <=> UDP + G00157 (R05928, EC 2.4.1.135). Catalysed by galactosylgalactosylxylosylprotein 3-beta-glucuronosyltransferase 3: GlcAT-I (113821710).

[Glycosaminoglycan biosynthesis, heparan sulfate backbone (module M00059, complete in this genome)]
Step 1: (Gal)2 (GlcA)1 (Xyl)1 (Ser)1 => (Gal)2 (GlcA)1 (GlcNAc)1 (Xyl)1 (Ser)1. UDP-N-acetyl-D-glucosamine + G00157 <=> UDP + G00162 (R05930, EC 2.4.1.223). Catalysed by alpha-1,4-N-acetylglucosaminyltransferase EXTL3: botv (113819647).
Step 2: (Gal)2 (GlcA)1 (GlcNAc)1 (Xyl)1 (Ser)1 => (Gal)2 (GlcA)2 (GlcNAc)1 (Xyl)1 (Ser)1. UDP-D-glucuronate + G00162 <=> UDP + G00163 (R05935, EC 2.4.1.225). Catalysed by glucuronyl/N-acetylglucosaminyl transferase EXT1: ttv (113802032); glucuronyl/N-acetylglucosaminyl transferase EXT2: sotv (113824640).
Step 3: (Gal)2 (GlcA)2 (GlcNAc)1 (Xyl)1 (Ser)1 => (Gal)2 (GlcA)2 (GlcNAc)2 (Xyl)1 (Ser)1. UDP-N-acetyl-D-glucosamine + G00163 <=> UDP + G00164 (R05936, EC 2.4.1.224). Catalysed by alpha-1,4-N-acetylglucosaminyltransferase EXTL3: botv.

[Further reactions]
G00164 + UDP-D-glucuronate <=> G00165 + UDP (R10138, EC 2.4.1.225). Catalysed by glucuronyl/N-acetylglucosaminyl transferase EXT1: ttv; glucuronyl/N-acetylglucosaminyl transferase EXT2: sotv.
G00165 + UDP-N-acetyl-D-glucosamine <=> G13062 + UDP (R10139, EC 2.4.1.224). Catalysed by glucuronyl/N-acetylglucosaminyl transferase EXT1: ttv; glucuronyl/N-acetylglucosaminyl transferase EXT2: sotv.

[Other genes on the map]
sfl (113825047): bifunctional heparan sulfate N-deacetylase/N-sulfotransferase isoform X1 [K02577; EC 3.5.1.-, 2.8.2.8]
113806085: D-glucuronyl C5-epimerase B [K01793; EC 5.1.3.17]
113828314: heparan sulfate 2-O-sulfotransferase 1 isoform X1 [K02513; EC 2.8.2.-]
113815265: heparan sulfate glucosamine 3-O-sulfotransferase 1 isoform X1 [K08104; EC 2.8.2.23]

[Modules complete in this genome]
Glycosaminoglycan biosynthesis, linkage tetrasaccharide (M00057)
Glycosaminoglycan biosynthesis, heparan sulfate backbone (M00059)
